TRNA-queuosine biosynthesis in Shimwellia blattae DSM 4481 = NBRC 105725

Class: tRNA modification. Proteins placed by automatic annotation (unreviewed entries).

Member: preQ1 synthase (EC 1.7.1.13). Genes: queF (EBL_c08300, I2B5Z6)
  7-aminomethyl-7-carbaguanine + 2 NADP(+) = 7-cyano-7-carbaguanine + 2 NADPH + 3 H(+) [RHEA:13409]
Member: tRNA-guanosine(34) preQ1 transglycosylase (EC 2.4.2.29). Genes: tgt (EBL_c29160, I2BBT2)
  7-aminomethyl-7-carbaguanine + guanosine(34) in tRNA = 7-aminomethyl-7-carbaguanosine(34) in tRNA + guanine [RHEA:24104]
Member: S-adenosylmethionine:tRNA ribosyltransferase-isomerase (EC 2.4.99.17). Genes: queA (EBL_c29170, I2BBT3)
  7-aminomethyl-7-carbaguanosine(34) in tRNA + S-adenosyl-L-methionine = epoxyqueuosine(34) in tRNA + adenine + L-methionine + 2 H(+) [RHEA:32155]
Member: epoxyqueuosine reductase (EC 1.17.99.6). Genes: yjeS (EBL_c35810, I2BDN2)
  epoxyqueuosine(34) in tRNA + AH2 = queuosine(34) in tRNA + A + H2O [RHEA:32159]
